# Arabinogalactan biosynthesis - Mycobacterium - Glutamicibacter sp. ZJUTW
KEGG pathway glu00572
Organism: Glutamicibacter sp. ZJUTW (Prokaryotes > Bacteria > Actinomycetota > Glutamicibacter)
The steps and any description are KEGG's general ones. This genome's genes are matched to them by orthology.
Class: Metabolism > Glycan biosynthesis and metabolism

Just like lipoarabinomannan (map00571), arabinogalactan (AG) is a major heteropolysaccharide found on the mycobacterium cell wall. AG consists of a linear galactan chain of galactofuranosyl (Galf) residues covalently connected to peptidoglycan (PG), with branches of three similar arabinan chains comprising arabinofuranosyl (Araf) residues. The non-reducing ends of arabinans are often covalently attached to the long fatty acids of mycolic acids. Thus, the covalently linked network of PG and mycolylated AG, termed the mycolyl-arabinogalactan-peptidoglycan (mAGP) complex, forms an exceptionally robust cell wall and provides a permeability barrier to antibiotics.

Galactofuranan biosynthesis, decaprenyl phosphate + UDP-GlcNAc (+ dTDP-Rha/UDP-Galf) => GL-5 (module M00888, partly present)
1) Decaprenol phosphate + UDP-N-acetyl-D-glucosamine => GlcNAc-pyrophosphoryldecaprenol. UDP-N-acetyl-D-glucosamine + Decaprenol phosphate <=> UMP + GlcNAc-pyrophosphoryldecaprenol (R12075, EC 2.7.8.35). Catalysed by UDP-GlcNAc:undecaprenyl-phosphate/decaprenyl-phosphate GlcNAc-1-phosphate transferase: F0M17_06280.
2) GlcNAc-pyrophosphoryldecaprenol + dTDP-L-rhamnose => Rhamnosyl-N-acetyl-glucosaminyl-decaprenyl diphosphate. Reaction R12077. No gene is listed for this step.
3) Rhamnosyl-N-acetyl-glucosaminyl-decaprenyl diphosphate + UDP-alpha-D-galactofuranose => Glycolipid 3. UDP-alpha-D-galactofuranose + Rhamnosyl-N-acetyl-glucosaminyl-decaprenyl diphosphate <=> UDP + Glycolipid 3 (R12078, EC 2.4.1.287). Catalysed by rhamnopyranosyl-N-acetylglucosaminyl-diphospho-decaprenol beta-1,3/1,4-galactofuranosyltransferase: F0M17_07140.
4) Glycolipid 3 => Glycolipid 4. UDP-alpha-D-galactofuranose + Glycolipid 3 <=> UDP + Glycolipid 4 (R12079, EC 2.4.1.287). Catalysed by rhamnopyranosyl-N-acetylglucosaminyl-diphospho-decaprenol beta-1,3/1,4-galactofuranosyltransferase: F0M17_07140.
5) Glycolipid 4 => Glycolipid 5. UDP-alpha-D-galactofuranose + Glycolipid 4 <=> UDP + Glycolipid 5 (R12080, EC 2.4.1.288). Catalysed by galactofuranosylgalactofuranosylrhamnosyl-N-acetylglucosaminyl-diphospho-decaprenol beta-1,5/1,6-galactofuranosyltransferase: F0M17_07155.
